FMN biosynthesis in Flavimobilis marinus

Class: Cofactor biosynthesis. Proteins placed by automatic annotation (unreviewed entries).

Sub-pathway: FMN from riboflavin (ATP route)
Step 1 of 1: riboflavin kinase (EC 2.7.1.26); FAD synthase (EC 2.7.7.2). Genes: SAMN04488035_0899 (A0A1I2E587)
  riboflavin + ATP = FMN + ADP + H(+) [RHEA:14357]
  FMN + ATP + H(+) = FAD + diphosphate [RHEA:17237]
